A KEGG organism pathway
Organism: Paraburkholderia graminis (Prokaryotes > Bacteria > Betaproteobacteria > Paraburkholderia)
Genes are placed on KEGG's reference pathway by orthology. The organism may not use every step.

Reaction sequence 1
Step 1: D-Galactonate => 2-Dehydro-3-deoxy-D-galactonate. D-Galactonate <=> 2-Dehydro-3-deoxy-D-galactonate + H2O (R03033, EC 4.2.1.6). Catalysed by galactonate dehydratase: CUJ91_08910, CUJ91_14915.
Step 2: 2-Dehydro-3-deoxy-D-galactonate => 2-Dehydro-3-deoxy-6-phospho-D-galactonate. ATP + 2-Dehydro-3-deoxy-D-galactonate <=> ADP + 2-Dehydro-3-deoxy-6-phospho-D-galactonate (R03387, EC 2.7.1.58). Catalysed by 2-dehydro-3-deoxygalactonokinase: CUJ91_15430.
Step 3: 2-Dehydro-3-deoxy-6-phospho-D-galactonate => D-Glyceraldehyde 3-phosphate. 2-Dehydro-3-deoxy-6-phospho-D-galactonate <=> Pyruvate + D-Glyceraldehyde 3-phosphate (R01064, EC 4.1.2.21). Catalysed by 2-dehydro-3-deoxyphosphogalactonate aldolase: CUJ91_15425.
Step 4: D-Glyceraldehyde 3-phosphate => 3-Phospho-D-glyceroyl phosphate. D-Glyceraldehyde 3-phosphate + Orthophosphate + NAD+ <=> 3-Phospho-D-glyceroyl phosphate + NADH + H+ (R01061, EC 1.2.1.12). Catalysed by glyceraldehyde 3-phosphate dehydrogenase (phosphorylating): gap (CUJ91_15320).
Step 5: 3-Phospho-D-glyceroyl phosphate => 3-Phospho-D-glycerate. ATP + 3-Phospho-D-glycerate <=> ADP + 3-Phospho-D-glyceroyl phosphate (R01512, EC 2.7.2.3). Catalysed by phosphoglycerate kinase: pgk (CUJ91_14790).

Reaction sequence 2 (genes listed for only part of it)
Step 1: D-Galactose <=> alpha-D-Galactose (R10619, EC 5.1.3.3). Catalysed by aldose 1-epimerase: CUJ91_15385, CUJ91_18750, CUJ91_23410.
Step 2: alpha-D-Galactose => alpha-D-Galactose 1-phosphate. Reaction R01092. No gene is listed for this step.
Step 3: alpha-D-Galactose 1-phosphate + UDP-glucose <=> UDP-alpha-D-galactose + D-Glucose 1-phosphate. Reaction R00955. No gene is listed for this step.
Step 4: UDP-alpha-D-galactose <=> UDP-glucose. UDP-glucose <=> UDP-alpha-D-galactose (R00291, EC 5.1.3.2). Catalysed by UDP-glucose 4-epimerase: galE (CUJ91_03635), galE (CUJ91_33710).

Further reactions
- Galactitol => D-Tagatose. Galactitol + NAD+ <=> D-Tagatose + NADH + H+ (R02928, EC 1.1.1.16). Catalysed by galactitol 2-dehydrogenase / sorbitol dehydrogenase: CUJ91_14635.
- D-Galactose => D-Galactonate. D-Galactose + Oxygen + H2O <=> D-Galactonate + Hydrogen peroxide (R01098, EC 1.1.3.9). Catalysed by galactose oxidase: CUJ91_23745.
- alpha-D-Glucose <=> alpha-D-Glucose 6-phosphate. ATP + alpha-D-Glucose <=> ADP + alpha-D-Glucose 6-phosphate (R01786, EC 2.7.1.2). Catalysed by glucokinase: CUJ91_04065.
- Galactan => D-Galactose. Galactan + H2O <=> D-Galactose + Galactan (R01105, EC 3.2.1.23). Catalysed by beta-galactosidase: CUJ91_19150, CUJ91_27090.
- Sucrose => D-Glucose + D-Fructose. Sucrose + H2O <=> D-Fructose + D-Glucose (R00801, EC 3.2.1.20). Catalysed by alpha-glucosidase: CUJ91_10520, CUJ91_23375.
- D-Glucose 1-phosphate <=> UDP-glucose. UTP + D-Glucose 1-phosphate <=> Diphosphate + UDP-glucose (R00289, EC 2.7.7.9). Catalysed by UTP--glucose-1-phosphate uridylyltransferase: galU (CUJ91_08840), galU (CUJ91_12450).
- D-Glucose 1-phosphate <=> alpha-D-Glucose 6-phosphate (R00959, EC 5.4.2.2). Catalysed by phosphomannomutase / phosphoglucomutase: CUJ91_03655.

The pathway described above: Galactose metabolism - Paraburkholderia graminis
KEGG pathway pgp00052
Class: Metabolism > Carbohydrate metabolism

Modules complete in this genome
- Galactonate degradation, De Ley-Doudoroff pathway, galactonate => glycerate-3P (M00552)
